Pathway: Phenylalanine, tyrosine and tryptophan biosynthesis - Pseudomonas paraeruginosa PA7
KEGG pathway pap00400
Organism: Pseudomonas paraeruginosa PA7 (Prokaryotes > Bacteria > other Gammaproteobacteria > Pseudomonas)
Derived from the reference map by orthology, which does not show that the pathway is active here.
Class: Metabolism > Amino acid metabolism

[Shikimate pathway, phosphoenolpyruvate + erythrose-4P => chorismate (module M00022, complete in this genome)]
1) Phosphoenolpyruvate + D-Erythrose 4-phosphate => 2-Dehydro-3-deoxy-D-arabino-heptonate 7-phosphate. Phosphoenolpyruvate + D-Erythrose 4-phosphate + H2O <=> 2-Dehydro-3-deoxy-D-arabino-heptonate 7-phosphate + Orthophosphate (R01826, EC 2.5.1.54). Catalysed by 3-deoxy-7-phosphoheptulonate synthase: PSPA7_0887, PSPA7_2220, PSPA7_2312, PSPA7_3383, PSPA7_3558.
2) 2-Dehydro-3-deoxy-D-arabino-heptonate 7-phosphate => 3-Dehydroquinate. 2-Dehydro-3-deoxy-D-arabino-heptonate 7-phosphate <=> 3-Dehydroquinate + Orthophosphate (R03083, EC 4.2.3.4). Catalysed by 3-dehydroquinate synthase: aroB (PSPA7_5775).
3) 3-Dehydroquinate <=> 3-Dehydroshikimate. 3-Dehydroquinate <=> 3-Dehydroshikimate + H2O (R03084, EC 4.2.1.10). Catalysed by 3-dehydroquinate dehydratase II: aroQ2 (PSPA7_0330), aroQ1 (PSPA7_5566).
4) 3-Dehydroshikimate <=> Shikimate. Shikimate + NADP+ <=> 3-Dehydroshikimate + NADPH + H+ (R02413, EC 1.1.1.25). Catalysed by shikimate dehydrogenase: aroE (PSPA7_0026).
5) Shikimate => Shikimate 3-phosphate. ATP + Shikimate <=> ADP + Shikimate 3-phosphate (R02412, EC 2.7.1.71). Catalysed by shikimate kinase: aroK (PSPA7_5776).
6) Shikimate 3-phosphate <=> 5-O-(1-Carboxyvinyl)-3-phosphoshikimate. Phosphoenolpyruvate + Shikimate 3-phosphate <=> Orthophosphate + 5-O-(1-Carboxyvinyl)-3-phosphoshikimate (R03460, EC 2.5.1.19). Catalysed by cyclohexadieny/prephenate dehydrogenase / 3-phosphoshikimate 1-carboxyvinyltransferase: PSPA7_1965.
7) 5-O-(1-Carboxyvinyl)-3-phosphoshikimate => Chorismate. 5-O-(1-Carboxyvinyl)-3-phosphoshikimate <=> Chorismate + Orthophosphate (R01714, EC 4.2.3.5). Catalysed by chorismate synthase: aroC (PSPA7_3591).

[Tryptophan biosynthesis, chorismate => tryptophan (module M00023, complete in this genome)]
1) Chorismate => Anthranilate. Chorismate + Ammonia <=> Anthranilate + Pyruvate + H2O (R00985, EC 4.1.3.27). Catalysed by anthranilate synthase component I: trpE2 (PSPA7_0753), trpE1 (PSPA7_4397); anthranilate synthase component II: trpG (PSPA7_0790), phnB (PSPA7_4395). Alternatively: Chorismate + L-Glutamine <=> Anthranilate + Pyruvate + L-Glutamate (R00986, EC 4.1.3.27). Catalysed by anthranilate synthase component I: trpE2, trpE1; anthranilate synthase component II: trpG, phnB.
2) Anthranilate <=> N-(5-Phospho-D-ribosyl)anthranilate. N-(5-Phospho-D-ribosyl)anthranilate + Diphosphate <=> Anthranilate + 5-Phospho-alpha-D-ribose 1-diphosphate (R01073, EC 2.4.2.18). Catalysed by anthranilate phosphoribosyltransferase: trpD (PSPA7_0791).
3) N-(5-Phospho-D-ribosyl)anthranilate <=> 1-(2-Carboxyphenylamino)-1-deoxy-D-ribulose 5-phosphate (R03509, EC 5.3.1.24). Catalysed by phosphoribosylanthranilate isomerase: trpF (PSPA7_2020).
4) 1-(2-Carboxyphenylamino)-1-deoxy-D-ribulose 5-phosphate <=> Indoleglycerol phosphate. 1-(2-Carboxyphenylamino)-1-deoxy-D-ribulose 5-phosphate <=> Indoleglycerol phosphate + CO2 + H2O (R03508, EC 4.1.1.48). Catalysed by indole-3-glycerol phosphate synthase: trpC (PSPA7_0792).
5) Indoleglycerol phosphate <=> L-Tryptophan. L-Serine + Indoleglycerol phosphate <=> L-Tryptophan + D-Glyceraldehyde 3-phosphate + H2O (R02722, EC 4.2.1.20). Catalysed by tryptophan synthase alpha chain: trpA (PSPA7_0037); tryptophan synthase beta chain: trpB (PSPA7_0038).

[Phenylalanine biosynthesis, chorismate => phenylpyruvate => phenylalanine (module M00024, complete in this genome)]
1) Chorismate <=> Prephenate (R01715, EC 5.4.99.5). Catalysed by chorismate mutase: PSPA7_5928; chorismate mutase / prephenate dehydratase: pheA (PSPA7_1963).
2) Prephenate => Phenylpyruvate. Prephenate <=> Phenylpyruvate + H2O + CO2 (R01373, EC 4.2.1.51, 4.2.1.91). Catalysed by cyclohexadienyl dehydratase: pheC (PSPA7_1651); chorismate mutase / prephenate dehydratase: pheA.
3) Phenylpyruvate <=> L-Phenylalanine. L-Phenylalanine + 2-Oxoglutarate <=> Phenylpyruvate + L-Glutamate (R00694, EC 2.6.1.1, 2.6.1.57, 2.6.1.9). Catalysed by aspartate aminotransferase: phhC (PSPA7_4646); histidinol-phosphate aminotransferase: hisC2 (PSPA7_1964), PSPA7_2705, hisC1 (PSPA7_5019); aromatic-amino-acid transaminase: PSPA7_1989.

[Tyrosine biosynthesis, chorismate => arogenate => tyrosine (module M00040, complete in this genome)]
1) Chorismate <=> Prephenate. Reaction R01715 (PSPA7_5928, pheA), as in step 1 of module M00024.
2) Prephenate => L-Arogenate. Oxaloacetate + L-Arogenate <=> L-Aspartate + Prephenate (R01731, EC 2.6.1.57). Catalysed by aromatic-amino-acid transaminase: PSPA7_1989.
3) L-Arogenate => L-Tyrosine. L-Arogenate + NAD+ <=> L-Tyrosine + CO2 + NADH + H+ (R00732, EC 1.3.1.43). Catalysed by cyclohexadieny/prephenate dehydrogenase / 3-phosphoshikimate 1-carboxyvinyltransferase: PSPA7_1965.

[Tyrosine biosynthesis, chorismate => HPP => tyrosine (module M00025, partly present)]
1) Chorismate <=> Prephenate. Reaction R01715 (PSPA7_5928, pheA), as in step 1 of module M00024.
2) Prephenate <=> 3-(4-Hydroxyphenyl)pyruvate. Prephenate + NAD+ <=> 3-(4-Hydroxyphenyl)pyruvate + CO2 + NADH + H+ (R01728, EC 1.3.1.12). Catalysed by cyclohexadieny/prephenate dehydrogenase / 3-phosphoshikimate 1-carboxyvinyltransferase: PSPA7_1965.
3) 3-(4-Hydroxyphenyl)pyruvate <=> L-Tyrosine. L-Tyrosine + 2-Oxoglutarate <=> 3-(4-Hydroxyphenyl)pyruvate + L-Glutamate (R00734, EC 2.6.1.1, 2.6.1.57, 2.6.1.9). Catalysed by aspartate aminotransferase: phhC; histidinol-phosphate aminotransferase: hisC2, PSPA7_2705, hisC1; aromatic-amino-acid transaminase: PSPA7_1989.

[Further reactions]
* L-Arogenate => L-Phenylalanine. L-Arogenate <=> L-Phenylalanine + H2O + CO2 (R00691, EC 4.2.1.51, 4.2.1.91). Catalysed by cyclohexadienyl dehydratase: pheC; chorismate mutase / prephenate dehydratase: pheA.
* 3-Dehydroshikimate => 3,4-Dihydroxybenzoate. 3-Dehydroshikimate <=> 3,4-Dihydroxybenzoate + H2O (R01627, EC 4.2.1.118). Catalysed by 3-dehydroshikimate dehydratase: PSPA7_0327.
* Shikimate <=> 3-Dehydroshikimate. Shikimate + NAD+ <=> 3-Dehydroshikimate + NADH + H+ (R06847, EC 1.1.1.24). Catalysed by quinate/shikimate dehydrogenase (NAD+): PSPA7_0329.
* Indoleglycerol phosphate <=> Indole. Indoleglycerol phosphate <=> Indole + D-Glyceraldehyde 3-phosphate (R02340, EC 4.2.1.20). Catalysed by tryptophan synthase alpha chain: trpA; tryptophan synthase beta chain: trpB.
* Indole => L-Tryptophan. L-Serine + Indole <=> L-Tryptophan + H2O (R00674, EC 4.2.1.20). Catalysed by tryptophan synthase alpha chain: trpA; tryptophan synthase beta chain: trpB.
* L-Phenylalanine => L-Tyrosine. Tetrahydrobiopterin + L-Phenylalanine + Oxygen <=> Dihydrobiopterin + L-Tyrosine + H2O (R01795, EC 1.14.16.1). Catalysed by phenylalanine-4-hydroxylase: phhA (PSPA7_4644).
* Quinate <=> 3-Dehydroquinate. Quinate + NAD+ <=> 3-Dehydroquinate + NADH + H+ (R01872, EC 1.1.1.24). Catalysed by quinate/shikimate dehydrogenase (NAD+): PSPA7_0329.

[Modules complete in this genome]
* Shikimate pathway, phosphoenolpyruvate + erythrose-4P => chorismate (M00022)
* Tryptophan biosynthesis, chorismate => tryptophan (M00023)
* Phenylalanine biosynthesis, chorismate => phenylpyruvate => phenylalanine (M00024)
* Tyrosine biosynthesis, chorismate => arogenate => tyrosine (M00040)
